MapMan bin: Solute transport > primary active transport > V-type ATPase complex > membrane V0 subcomplex > subunit c
Species: Aquilegia oxysepala
Database: MapMan bin assignment (PLAZA 5.0)
Identifier: 24.1.1.1.2
Parent bin: Solute transport > primary active transport > V-type ATPase complex > membrane V0 subcomplex

Genes assigned to this bin (6):
Aqoxy6G00232 Aqoxy5G01473_Aqoxy5G01474 Aqoxy5G02342 Aqoxy7G01963 Aqoxy6G02800 Aqoxy7G01752
